Organism: Lolium perenne
Source: MapMan bin assignment (PLAZA 5.0)

Plastid (21):
V3.Lp_chr1_0G18518, V3.Lp_chr2_0G19920, V3.Lp_chr5_0G5562, V3.Lp_chr1_0G16068, V3.Lp_chr1_0G10728, V3.Lp_chr5_0G17556, V3.Lp_chr3_0G7582, V3.Lp_chr2_0G15376, V3.Lp_chr2_0G464, V3.Lp_chr4_0G6688, V3.Lp_chr5_0G9074, V3.Lp_chr3_0G3350, V3.Lp_chr1_0G13252, V3.Lp_chr6_0G1528, V3.Lp_chr7_0.1G112, V3.Lp_chr5_0G6860, V3.Lp_chr7_0.1G8660, V3.Lp_chr2_0G10884, V3.Lp_chr2_0G24330, V3.Lp_chr3_0G6508, V3.Lp_chr2_0G12462

Mitochondrion and peroxisome (11):
V3.Lp_chr3_0G9896, V3.Lp_chr4_0G18372, V3.Lp_chr2_0G15350, V3.Lp_chr7_0.1G4004, V3.Lp_chr2_0G14544, V3.Lp_chr2_0G18396, V3.Lp_chr3_0G22562, V3.Lp_chr6_0G10700, V3.Lp_chr6_0G18662, V3.Lp_chr3_0G9902, V3.Lp_chr7_0.1G416

MapMan bin: Cell cycle organisation > organelle division
Identifier: 13.6
Parent bin: Cell cycle organisation
Child terms with annotated genes: Cell cycle organisation > organelle division > plastid division (21); Cell cycle organisation > organelle division > mitochondrion and peroxisome division (11)
